EMBL GEMs Rhodococcus jostii RHA1: Transport, extracellular
Organism: Rhodococcus jostii RHA1
43 reactions and 39 genes.
The model file names no subsystems; reactions are grouped by the subsystem or pathway that their identifiers have in BiGG, VMH, KEGG or MetaCyc, so a group may be only a fragment of its pathway.

1. 4 aminobutyrate reversible transport in via proton symport (ABUTt2r)
   4-Aminobutanoate [extracellular space] + H+ [extracellular space] <-> 4-Aminobutanoate [cytosol] + H+ [cytosol]
   Genes: WP_011595203.1 or WP_011597484.1

2. Acetoacetate transport via proton symport (ACACt2)
   Acetoacetate [extracellular space] + H+ [extracellular space] <-> Acetoacetate [cytosol] + H+ [cytosol]
   Genes: WP_009474806.1

3. Acetaldehyde reversible transport (ACALDt)
   Acetaldehyde [extracellular space] <-> Acetaldehyde [cytosol]
   Genes: none (spontaneous)

4. N-acetylneuraminate proton symport (ACNAMt2)
   N-Acetylneuraminate [extracellular space] + H+ [extracellular space] -> N-Acetylneuraminate [cytosol] + H+ [cytosol]
   Genes: WP_009476476.1 or WP_011600254.1

5. 2 oxoglutarate reversible transport via symport (AKGt2r)
   2-Oxoglutarate [extracellular space] + H+ [extracellular space] <-> 2-Oxoglutarate [cytosol] + H+ [cytosol]
   Genes: WP_011595684.1 or WP_011598826.1

6. L alanine reversible transport via proton symport (ALAt2r)
   L-Alanine [extracellular space] + H+ [extracellular space] <-> L-Alanine [cytosol] + H+ [cytosol]
   Genes: WP_011595572.1 or WP_085996117.1

7. L arganine reversible transport via proton symport (ARGt2r)
   L-Arginine [extracellular space] + H+ [extracellular space] -> L-Arginine [cytosol] + H+ [cytosol]
   Genes: WP_009479525.1 or WP_011593854.1 or (WP_009479525.1 and WP_011599523.1)

8. ARGtiDF (ARGt5r)
   L-Arginine [extracellular space] <-> L-Arginine [cytosol]
   Genes: WP_016884795.1

9. Aspartate transport via proton symport (2 H) (ASPt2_2)
   L-Aspartate [extracellular space] + 2 H+ [extracellular space] -> L-Aspartate [cytosol] + 2 H+ [cytosol]
   Genes: WP_011595292.1

10. Butyrate transport via proton symport, reversible (BUTt2r)
   Butyrate (n-C4:0) [extracellular space] + H+ [extracellular space] <-> Butyrate (n-C4:0) [cytosol] + H+ [cytosol]
   Genes: WP_009474806.1

11. CAATPS
   ATP [cytosol] + 2 Calcium [cytosol] + H2O [cytosol] -> ADP [cytosol] + Phosphate [cytosol] + 2 Calcium [extracellular space] + H+ [extracellular space]
   Genes: WP_041811284.1

12. Lysine/Cadaverine antiporter (CADVt)
   1,5-Diaminopentane [cytosol] + H+ [extracellular space] + L-Lysine [extracellular space] -> H+ [cytosol] + L-Lysine [cytosol] + 1,5-Diaminopentane [extracellular space]

13. LYStiDF (LYSt5r)
   L-Lysine [extracellular space] <-> L-Lysine [cytosol]
   Genes: WP_016884795.1

14. Citrate reversible transport via symport (CITt2r)
   Citrate [extracellular space] + H+ [extracellular space] -> Citrate [cytosol] + H+ [cytosol]
   Genes: WP_011593915.1

15. CO2 transporter via diffusion (CO2t)
   CO2 [extracellular space] <-> CO2 [cytosol]
   Genes: none (spontaneous)

16. Deoxyadenosine transport in via proton symport (DADNt2)
   Deoxyadenosine [extracellular space] + H+ [extracellular space] -> Deoxyadenosine [cytosol] + H+ [cytosol]
   Genes: WP_009477714.1

17. D lactate transport via proton symport (D_LACt2)
   H+ [extracellular space] + D-Lactate [extracellular space] <-> H+ [cytosol] + D-Lactate [cytosol]
   Genes: WP_011595893.1

18. Deoxyribose transport via ABC system (DRIBabc)
   ATP [cytosol] + H2O [cytosol] + Deoxyribose [extracellular space] -> ADP [cytosol] + H+ [cytosol] + Phosphate [cytosol] + Deoxyribose [cytosol]

19. Fumarate transport via proton symport (2 H) (FUMt2_2)
   Fumarate [extracellular space] + 2 H+ [extracellular space] -> Fumarate [cytosol] + 2 H+ [cytosol]
   Genes: WP_011595292.1

20. Glycolate transport via proton symport, reversible (GLYCLTt2r)
   Glycolate [extracellular space] + H+ [extracellular space] <-> Glycolate [cytosol] + H+ [cytosol]
   Genes: WP_011595893.1

21. Glycine reversible transport via proton symport (GLYt2r)
   Glycine [extracellular space] + H+ [extracellular space] <-> Glycine [cytosol] + H+ [cytosol]
   Genes: WP_011597530.1 or WP_085996117.1

22. Guanosine transport in via proton symport (GSNt2)
   Guanosine [extracellular space] + H+ [extracellular space] -> Guanosine [cytosol] + H+ [cytosol]
   Genes: WP_009477714.1

23. Guanine reversible transport via proton symport (GUAt2r)
   Guanine [extracellular space] + H+ [extracellular space] -> Guanine [cytosol] + H+ [cytosol]
   Genes: WP_011597247.1

24. H2O transport via diffusion (H2Ot)
   H2O [extracellular space] <-> H2O [cytosol]
   Genes: WP_011594352.1 (can also be spontaneous)

25. H2St
   Hydrogen sulfide [extracellular space] <-> Hydrogen sulfide [cytosol]
   Genes: none (spontaneous)

26. Hypoxanthine reversible transport via proton symport (HXANt2r)
   H+ [extracellular space] + Hypoxanthine [extracellular space] -> H+ [cytosol] + Hypoxanthine [cytosol]
   Genes: WP_011597247.1

27. Potassium reversible transport  via proton symport (Kt2r)
   H+ [extracellular space] + Potassium [extracellular space] -> H+ [cytosol] + Potassium [cytosol]
   Genes: WP_005240833.1 or WP_011596884.1

28. L lactate reversible transport via proton symport (L_LACt2r)
   H+ [extracellular space] + L-Lactate [extracellular space] <-> H+ [cytosol] + L-Lactate [cytosol]
   Genes: WP_009476476.1 or WP_011595893.1

29. L lysine reversible transport via proton symport (LYSt2r)
   H+ [extracellular space] + L-Lysine [extracellular space] -> H+ [cytosol] + L-Lysine [cytosol]
   Genes: WP_011599375.1

30. Malate transport via proton symport (2 H) (MALt2_2)
   2 H+ [extracellular space] + L-Malate [extracellular space] -> 2 H+ [cytosol] + L-Malate [cytosol]
   Genes: WP_011595292.1

31. Sodium proton antiporter  HNA is 11 (NAt3_1)
   Sodium [cytosol] + H+ [extracellular space] -> H+ [cytosol] + Sodium [extracellular space]
   Genes: WP_007301319.1 or WP_009474836.1 or WP_011594648.1 or WP_011594973.1 or WP_011596330.1 or WP_011596626.1 or WP_050787372.1

32. Ammonia reversible transport (NH4t)
   Ammonium [extracellular space] <-> Ammonium [cytosol]
   Genes: WP_009479715.1 (can also be spontaneous)

33. NO transport (diffusion) (NOt)
   Nitric oxide [extracellular space] <-> Nitric oxide [cytosol]

34. O2 transport  diffusion (O2t)
   O2 [extracellular space] <-> O2 [cytosol]
   Genes: none (spontaneous)

35. Ornithine transport via diffusion (ORNt)
   Ornithine [extracellular space] <-> Ornithine [cytosol]
   Genes: WP_016884795.1

36. Pantothenate reversible transport via proton symport (PNTOt2)
   H+ [extracellular space] + (R)-Pantothenate [extracellular space] <-> H+ [cytosol] + (R)-Pantothenate [cytosol]
   Genes: WP_011597298.1

37. L proline reversible transport via proton symport (PROt2r)
   H+ [extracellular space] + L-Proline [extracellular space] <-> H+ [cytosol] + L-Proline [cytosol]
   Genes: WP_011594368.1 or WP_011594379.1 or WP_011597113.1 or WP_011597530.1

38. Na+/Proline-L symporter (PROt4)
   Sodium [extracellular space] + L-Proline [extracellular space] -> Sodium [cytosol] + L-Proline [cytosol]
   Genes: WP_011594379.1

39. Pyruvate transport in via proton symport (PYRt2)
   H+ [extracellular space] + Pyruvate [extracellular space] <-> H+ [cytosol] + Pyruvate [cytosol]
   Genes: WP_009476476.1

40. Spermidine transport out via proton antiport (SPMDt3)
   Spermidine [cytosol] + H+ [extracellular space] -> H+ [cytosol] + Spermidine [extracellular space]
   Genes: WP_050787432.1

41. Succinate transport via proton symport (2 H) (SUCCt2_2)
   2 H+ [extracellular space] + Succinate [extracellular space] -> 2 H+ [cytosol] + Succinate [cytosol]
   Genes: WP_011595292.1

42. Succinate transport via proton symport (SUCCt2r)
   H+ [extracellular space] + Succinate [extracellular space] <-> H+ [cytosol] + Succinate [cytosol]
   Genes: WP_009477869.1 or WP_011595684.1 or WP_011597135.1

43. Xanthosine transport in via proton symport (XTSNt2)
   H+ [extracellular space] + Xanthosine [extracellular space] <-> H+ [cytosol] + Xanthosine [cytosol]
   Genes: WP_009477714.1

Genes: WP_011595203.1, WP_011597484.1, WP_009474806.1, WP_009476476.1, WP_011600254.1, WP_011595684.1, WP_011598826.1, WP_011595572.1, WP_085996117.1, WP_009479525.1, WP_011593854.1, WP_011599523.1, WP_016884795.1, WP_011595292.1, WP_041811284.1, WP_011593915.1, WP_009477714.1, WP_011595893.1, WP_011597530.1, WP_011597247.1, WP_011594352.1, WP_005240833.1, WP_011596884.1, WP_011599375.1, WP_007301319.1, WP_009474836.1, WP_011594648.1, WP_011594973.1, WP_011596330.1, WP_011596626.1, WP_050787372.1, WP_009479715.1, WP_011597298.1, WP_011594368.1, WP_011594379.1, WP_011597113.1, WP_050787432.1, WP_009477869.1, WP_011597135.1